L-arginine biosynthesis in Snodgrassella alvi

Class: Amino-acid biosynthesis. Proteins placed by automatic annotation (unreviewed entries).

Sub-pathway: N(2)-acetyl-L-ornithine from L-glutamate
Step 1 of 4: amino-acid N-acetyltransferase (EC 2.3.1.1). Genes: argA (BHC54_02810, A0A2N9X8A0)
  L-glutamate + acetyl-CoA = N-acetyl-L-glutamate + CoA + H(+) [RHEA:24292]
Step 1 of 4: amino-acid N-acetyltransferase (EC 2.3.1.1); glutamate N-acetyltransferase (EC 2.3.1.35). Genes: argJ (BHC54_03125, A0A2N9X8F6)
  L-glutamate + acetyl-CoA = N-acetyl-L-glutamate + CoA + H(+) [RHEA:24292]
  N(2)-acetyl-L-ornithine + L-glutamate = N-acetyl-L-glutamate + L-ornithine [RHEA:15349]
Step 2 of 4: acetylglutamate kinase (EC 2.7.2.8). Genes: argB (BHC54_08940, A0A2N9X632)
  N-acetyl-L-glutamate + ATP = N-acetyl-L-glutamyl 5-phosphate + ADP [RHEA:14629]
Step 3 of 4: N-acetyl-gamma-glutamyl-phosphate reductase (EC 1.2.1.38). Genes: argC (BHC54_05120, A0A2N9X7B3)
  N-acetyl-L-glutamate 5-semialdehyde + phosphate + NADP(+) = N-acetyl-L-glutamyl 5-phosphate + NADPH + H(+) [RHEA:21588]
Step 4 of 4: acetylornithine transaminase (EC 2.6.1.11). Genes: argD (BHC54_04925, A0A2N9X784)
  N(2)-acetyl-L-ornithine + 2-oxoglutarate = N-acetyl-L-glutamate 5-semialdehyde + L-glutamate [RHEA:18049]

Sub-pathway: carbamoyl phosphate from bicarbonate
Step 1 of 1: carbamoyl-phosphate synthase (glutamine-hydrolyzing) (EC 6.3.5.5). Genes: carA (BHC54_04565, A0A2N9X7N6)
  hydrogencarbonate + L-glutamine + 2 ATP + H2O = carbamoyl phosphate + L-glutamate + 2 ADP + phosphate + 2 H(+) [RHEA:18633]
  L-glutamine + H2O = L-glutamate + NH4(+) [RHEA:15889]
Step 1 of 1: carbamoyl-phosphate synthase (glutamine-hydrolyzing) (EC 6.3.5.5); carbamoyl-phosphate synthase (ammonia) (EC 6.3.4.16). Genes: carB (BHC54_04575, A0A2N9X7N8)
  hydrogencarbonate + L-glutamine + 2 ATP + H2O = carbamoyl phosphate + L-glutamate + 2 ADP + phosphate + 2 H(+) [RHEA:18633]
  hydrogencarbonate + NH4(+) + 2 ATP = carbamoyl phosphate + 2 ADP + phosphate + 2 H(+) [RHEA:18029]

Sub-pathway: L-arginine from L-ornithine and carbamoyl phosphate
Step 1 of 3: ornithine carbamoyltransferase (EC 2.1.3.3). Genes: BHC54_03605 (A0A2N9X8N6)
  carbamoyl phosphate + L-ornithine = L-citrulline + phosphate + H(+) [RHEA:19513]
Step 2 of 3: argininosuccinate synthase (EC 6.3.4.5). Genes: argG (BHC54_03495, A0A2N9X8L8)
  L-citrulline + L-aspartate + ATP = 2-(N(omega)-L-arginino)succinate + AMP + diphosphate + H(+) [RHEA:10932]
Step 3 of 3: argininosuccinate lyase (EC 4.3.2.1). Genes: argH (BHC54_05395, A0A2N9X7G2)
  2-(N(omega)-L-arginino)succinate = fumarate + L-arginine [RHEA:24020]
